Complex: Predicted complex GLB1L3-OXNAD1-PLPBP
Organism: Homo sapiens
Complex Portal accession: CPX-20002

Components:
- PLPBP (Pyridoxal phosphate homeostasis protein, UniProt O94903)
- GLB1L3 (Beta-galactosidase-1-like protein 3, UniProt Q8NCI6)
- OXNAD1 (Oxidoreductase NAD-binding domain-containing protein 1, UniProt Q96HP4)

hu.MAP: huMAP3_14932.1
Evidence: machine learning method evidence used in automatic assertion (ECO:0008004)